Isopentenyl diphosphate biosynthesis via DXP pathway in Micromonospora endolithica

Class: Isoprenoid biosynthesis. Proteins placed by automatic annotation (unreviewed entries).

Sub-pathway: isopentenyl diphosphate from 1-deoxy-D-xylulose 5-phosphate
Step 1 of 6: 1-deoxy-D-xylulose-5-phosphate reductoisomerase (EC 1.1.1.267). Genes: dxr (D7223_07285, A0A3A9ZLX2)
  2-C-methyl-D-erythritol 4-phosphate + NADP(+) = 1-deoxy-D-xylulose 5-phosphate + NADPH + H(+) [RHEA:13717]
Step 2 of 6: 2-C-methyl-D-erythritol 4-phosphate cytidylyltransferase (EC 2.7.7.60). Genes: ispD (D7223_29905, A0A3A9YS92), ispD (D7223_17745, A0A3A9ZAX1)
  2-C-methyl-D-erythritol 4-phosphate + CTP + H(+) = 4-CDP-2-C-methyl-D-erythritol + diphosphate [RHEA:13429]
Step 3 of 6: 4-(cytidine 5'-diphospho)-2-C-methyl-D-erythritol kinase (EC 2.7.1.148). Genes: ispE (D7223_21090, A0A3A9Z5D7)
  4-CDP-2-C-methyl-D-erythritol + ATP = 4-CDP-2-C-methyl-D-erythritol 2-phosphate + ADP + H(+) [RHEA:18437]
Step 4 of 6: 2-C-methyl-D-erythritol 2,4-cyclodiphosphate synthase (EC 4.6.1.12). Genes: ispF (D7223_29910, A0A3A9YTP7)
  4-CDP-2-C-methyl-D-erythritol 2-phosphate = 2-C-methyl-D-erythritol 2,4-cyclic diphosphate + CMP [RHEA:23864]
Step 5 of 6: (E)-4-hydroxy-3-methylbut-2-enyl-diphosphate synthase (flavodoxin) (EC 1.17.7.3). Genes: ispG (D7223_07275, A0A3A9ZP31)
  (2E)-4-hydroxy-3-methylbut-2-enyl diphosphate + oxidized [flavodoxin] + H2O + 2 H(+) = 2-C-methyl-D-erythritol 2,4-cyclic diphosphate + reduced [flavodoxin] [RHEA:43604]
Step 6 of 6: 4-hydroxy-3-methylbut-2-enyl diphosphate reductase (EC 1.17.7.4). Genes: ispH (D7223_20420, A0A3A9Z6E8)
  dimethylallyl diphosphate + 2 oxidized [2Fe-2S]-[ferredoxin] + H2O = (2E)-4-hydroxy-3-methylbut-2-enyl diphosphate + 2 reduced [2Fe-2S]-[ferredoxin] + 2 H(+) [RHEA:24825]
  isopentenyl diphosphate + 2 oxidized [2Fe-2S]-[ferredoxin] + H2O = (2E)-4-hydroxy-3-methylbut-2-enyl diphosphate + 2 reduced [2Fe-2S]-[ferredoxin] + 2 H(+) [RHEA:24488]
